Pentose phosphate pathway - Haloplanus rallus
KEGG pathway hra00030
Organism: Haloplanus rallus (Prokaryotes > Archaea > Methanobacteriota > Haloplanus)
Derived from the reference map by orthology, which does not show that the pathway is active here.
Class: Metabolism > Carbohydrate metabolism

The pentose phosphate pathway is a process of glucose turnover that produces NADPH as reducing equivalents and pentoses as essential parts of nucleotides. There are two different phases in the pathway. One is irreversible oxidative phase in which glucose-6P is converted to ribulose-5P by oxidative decarboxylation, and NADPH is generated. The other is reversible non-oxidative phase in which phosphorylated sugars are interconverted to generate xylulose-5P, ribulose-5P, and ribose-5P. Phosphoribosyl pyrophosphate (PRPP) formed from ribose-5P is an activated compound used in the biosynthesis of histidine and purine/pyrimidine nucleotides. This pathway map also shows the Entner-Doudoroff pathway where 6-P-gluconate is dehydrated and then cleaved into pyruvate and glyceraldehyde-3P.

[Semi-phosphorylative Entner-Doudoroff pathway, gluconate/galactonate => glycerate-3P (module M00633, partly present)]
(1) D-Gluconic acid => 2-Dehydro-3-deoxy-D-gluconate. D-Gluconic acid <=> 2-Dehydro-3-deoxy-D-gluconate + H2O (R01538, EC 4.2.1.140). Catalysed by gluconate/galactonate dehydratase: EI982_16340.
(2) 2-Dehydro-3-deoxy-D-gluconate => 2-Dehydro-3-deoxy-6-phospho-D-gluconate. ATP + 2-Dehydro-3-deoxy-D-gluconate <=> ADP + 2-Dehydro-3-deoxy-6-phospho-D-gluconate (R01541, EC 2.7.1.178, 2.7.1.45). Catalysed by 2-dehydro-3-deoxygluconokinase: EI982_08135, EI982_13940.
(3) 2-Dehydro-3-deoxy-6-phospho-D-gluconate <=> D-Glyceraldehyde 3-phosphate + Pyruvate. Reaction R05605. No gene is listed for this step.
(4) New starting compound: D-Galactonate => 2-Dehydro-3-deoxy-D-galactonate. D-Galactonate <=> 2-Dehydro-3-deoxy-D-galactonate + H2O (R03033, EC 4.2.1.140). Catalysed by gluconate/galactonate dehydratase: EI982_16340.
(5) 2-Dehydro-3-deoxy-D-galactonate => 2-Dehydro-3-deoxy-6-phospho-D-galactonate. Reaction R03387. No gene is listed for this step.
(6) 2-Dehydro-3-deoxy-6-phospho-D-galactonate => D-Glyceraldehyde 3-phosphate. Reaction R01064. No gene is listed for this step.
(7) D-Glyceraldehyde 3-phosphate => 3-Phospho-D-glycerate. D-Glyceraldehyde 3-phosphate + NADP+ + H2O <=> 3-Phospho-D-glycerate + NADPH + H+ (R01058, EC 1.2.1.90). Catalysed by glyceraldehyde-3-phosphate dehydrogenase [NAD(P)+]: EI982_02835. Alternatively: D-Glyceraldehyde 3-phosphate + NAD+ + H2O <=> 3-Phospho-D-glycerate + NADH + H+ (R10860, EC 1.2.1.90). Catalysed by glyceraldehyde-3-phosphate dehydrogenase [NAD(P)+]: EI982_02835.

[Pentose phosphate pathway, oxidative phase, glucose-6P => ribulose-5P (module M00006, partly present)]
(1) beta-D-Glucose 6-phosphate => D-Glucono-1,5-lactone 6-phosphate. beta-D-Glucose 6-phosphate + NAD+ <=> D-Glucono-1,5-lactone 6-phosphate + NADH + H+ (R10907, EC 1.1.1.388). Catalysed by NAD+ dependent glucose-6-phosphate dehydrogenase: EI982_13605.
(2) D-Glucono-1,5-lactone 6-phosphate => 6-Phospho-D-gluconate. Reaction R02035. No gene is listed for this step.
(3) 6-Phospho-D-gluconate => D-Ribulose 5-phosphate. 6-Phospho-D-gluconate + NADP+ <=> D-Ribulose 5-phosphate + CO2 + NADPH + H+ (R01528, EC 1.1.1.44). Catalysed by 6-phosphogluconate dehydrogenase: gnd (EI982_11395). Alternatively: 6-Phospho-D-gluconate + NAD+ <=> D-Ribulose 5-phosphate + CO2 + NADH + H+ (R10221, EC 1.1.1.343). Catalysed by 6-phosphogluconate dehydrogenase: gnd.

[Further reactions]
- D-Ribulose 5-phosphate <=> D-Ribose 5-phosphate. D-Ribose 5-phosphate <=> D-Ribulose 5-phosphate (R01056, EC 5.3.1.6). Catalysed by ribose 5-phosphate isomerase A: rpiA (EI982_13045).
- D-Fructose 6-phosphate <=> alpha-D-Glucose 6-phosphate. alpha-D-Glucose 6-phosphate <=> D-Fructose 6-phosphate (R13199, EC 5.3.1.9). Catalysed by glucose-6-phosphate isomerase: EI982_10380.
- alpha-D-Glucose 6-phosphate <=> beta-D-Glucose 6-phosphate (R02739, EC 5.3.1.9). Catalysed by glucose-6-phosphate isomerase: EI982_10380.
- D-Fructose 1,6-bisphosphate <=> D-Glyceraldehyde 3-phosphate. D-Fructose 1,6-bisphosphate <=> Glycerone phosphate + D-Glyceraldehyde 3-phosphate (R01068, EC 4.1.2.13). Catalysed by fructose-bisphosphate aldolase, class I: EI982_02900, EI982_03915; fructose-bisphosphate aldolase / 2-amino-3,7-dideoxy-D-threo-hept-6-ulosonate synthase: EI982_07830.
- D-Ribose 5-phosphate <=> 5-Phospho-alpha-D-ribose 1-diphosphate. ATP + D-Ribose 5-phosphate <=> AMP + 5-Phospho-alpha-D-ribose 1-diphosphate (R01049, EC 2.7.6.1). Catalysed by ribose-phosphate pyrophosphokinase: prs (EI982_13115).
- D-Glyceraldehyde => D-Glycerate. D-Glyceraldehyde + H2O + Oxidized ferredoxin <=> D-Glycerate + H+ + Reduced ferredoxin (R08571, EC 1.2.7.5). Catalysed by aldehyde:ferredoxin oxidoreductase: EI982_08140, EI982_09540, EI982_10595, EI982_10735, EI982_12685.
- D-Fructose 1,6-bisphosphate => D-Fructose 6-phosphate. D-Fructose 1,6-bisphosphate + H2O <=> D-Fructose 6-phosphate + Orthophosphate (R00762, EC 3.1.3.11). Catalysed by fructose-1,6-bisphosphatase I: EI982_03920.
- alpha-D-Glucose 6-phosphate <=> beta-D-Fructose 6-phosphate (R02740, EC 5.3.1.9). Catalysed by glucose-6-phosphate isomerase: EI982_10380.
- D-Gluconic acid => 2-Keto-D-gluconic acid. D-Gluconic acid + FAD <=> 2-Keto-D-gluconic acid + FADH2 (R01741, EC 1.1.99.3). Catalysed by gluconate 2-dehydrogenase gamma chain: EI982_10060.
- D-Glycerate => 2-Phospho-D-glycerate. D-Glycerate + ATP <=> 2-Phospho-D-glycerate + ADP (R08572, EC 2.7.1.165). Catalysed by glycerate 2-kinase: EI982_12985, EI982_18160.
- D-Glucose => D-Glucono-1,5-lactone. D-Glucose + Quinone <=> D-Glucono-1,5-lactone + Hydroquinone (R00305, EC 1.1.5.9). Catalysed by glucose dehydrogenase: EI982_06995.
- alpha-D-Ribose 1-phosphate <=> D-Ribose 5-phosphate (R01057, EC 5.4.2.2, 5.4.2.7). Catalysed by phosphomannomutase / phosphoglucomutase: glmM (EI982_12000); phosphopentomutase: EI982_17850.
- 2-Deoxy-D-ribose 1-phosphate <=> 2-Deoxy-D-ribose 5-phosphate (R02749, EC 5.4.2.7). Catalysed by phosphopentomutase: EI982_17850.
- 2-Deoxy-D-ribose 5-phosphate <=> D-Glyceraldehyde 3-phosphate. 2-Deoxy-D-ribose 5-phosphate <=> D-Glyceraldehyde 3-phosphate + Acetaldehyde (R01066, EC 4.1.2.4). Catalysed by deoxyribose-phosphate aldolase: deoC (EI982_14785).

[Other genes on the map]
- EI982_08120: glucose dehydrogenase [K22969; EC 1.1.1.47]

[Compounds on the reference map, across all species]
Pyruvate; D-Glucose; D-Fructose 6-phosphate; D-Ribose 5-phosphate; D-Glyceraldehyde 3-phosphate; 5-Phospho-alpha-D-ribose 1-diphosphate; D-Ribose; 3-Phospho-D-glycerate; D-Glucono-1,5-lactone; D-Ribulose 5-phosphate; 2-Dehydro-3-deoxy-D-gluconate; beta-D-Glucose; D-Xylulose 5-phosphate; D-Gluconic acid; D-Glycerate; D-Erythrose 4-phosphate; 6-Phospho-D-gluconate; D-Fructose 1,6-bisphosphate; D-Glyceraldehyde; alpha-D-Ribose 1-phosphate; 2-Phospho-D-glycerate; alpha-D-Glucose 6-phosphate; 2-Deoxy-D-ribose 1-phosphate; 2-Deoxy-D-ribose 5-phosphate; D-Ribose 1,5-bisphosphate; beta-D-Glucose 6-phosphate; D-Ribulose 1,5-bisphosphate; 6-Phospho-2-dehydro-D-gluconate; D-Glucono-1,5-lactone 6-phosphate; Deoxyribose; Sedoheptulose; 2-Amino-2-deoxy-D-gluconate; 2-Dehydro-3-deoxy-6-phospho-D-gluconate; Sedoheptulose 7-phosphate; D-arabino-Hex-3-ulose 6-phosphate; 2-Keto-D-gluconic acid; D-Glucosaminate-6-phosphate

[Modules complete in this genome]
- PRPP biosynthesis, ribose-5P => PRPP (M00005)

[Related pathways]
- Glycolysis / Gluconeogenesis; Pentose and glucuronate interconversions; Galactose metabolism; Purine metabolism; Pyrimidine metabolism; Histidine metabolism; Glyoxylate and dicarboxylate metabolism; Vitamin B6 metabolism
